MapMan bin: Cytoskeleton organisation > microfilament network > actin polymerisation > fimbrin actin-crosslinking factor
Species: Durio zibethinus
Database: MapMan bin assignment (PLAZA 5.0)
Identifier: 20.2.2.4
Parent bin: Cytoskeleton organisation > microfilament network > actin polymerisation

Genes assigned to this bin (7):
- Duzib138G1470
- Duzib211G0465
- Duzib138G1660
- Duzib268G0281
- Duzib170G0241
- Duzib213G0685
- Duzib133G0568
